Carbon fixation in photosynthetic organisms - Endozoicomonas sp. SCSIO W0465
KEGG pathway enw00710
Organism: Endozoicomonas sp. SCSIO W0465 (Prokaryotes > Bacteria > other Gammaproteobacteria > Endozoicomonas)
Projected from a reference pathway through KEGG orthologs, so not all of it need apply to this organism.
Class: Metabolism > Energy metabolism

CAM (Crassulacean acid metabolism), dark (module M00168, complete in this genome):
Step 1: Phosphoenolpyruvate + CO2 => Oxaloacetate. Orthophosphate + Oxaloacetate <=> H2O + Phosphoenolpyruvate + CO2 (R00345, EC 4.1.1.31). Catalysed by phosphoenolpyruvate carboxylase: ppc (MJO57_09555).
Step 2: Oxaloacetate => (S)-Malate. (S)-Malate + NAD+ <=> Oxaloacetate + NADH + H+ (R00342, EC 1.1.1.37). Catalysed by malate dehydrogenase: MJO57_03265.

Reductive pentose phosphate cycle (Calvin cycle) (module M00165, partly present):
Step 1: CO2 + D-Ribulose 1,5-bisphosphate => 3-Phospho-D-glycerate. Reaction R00024. No gene is listed for this step.
Step 2: 3-Phospho-D-glycerate => 3-Phospho-D-glyceroyl phosphate. ATP + 3-Phospho-D-glycerate <=> ADP + 3-Phospho-D-glyceroyl phosphate (R01512, EC 2.7.2.3). Catalysed by phosphoglycerate kinase: MJO57_00310.
Step 3: 3-Phospho-D-glyceroyl phosphate => D-Glyceraldehyde 3-phosphate. D-Glyceraldehyde 3-phosphate + Orthophosphate + NAD+ <=> 3-Phospho-D-glyceroyl phosphate + NADH + H+ (R01061, EC 1.2.1.12). Catalysed by glyceraldehyde 3-phosphate dehydrogenase (phosphorylating): MJO57_14825, gap (MJO57_26820).
Step 4: D-Glyceraldehyde 3-phosphate <=> Glycerone phosphate (R01015, EC 5.3.1.1). Catalysed by triosephosphate isomerase (TIM): tpiA (MJO57_04035).
Step 5: D-Glyceraldehyde 3-phosphate + Glycerone phosphate => D-Fructose 1,6-bisphosphate. D-Fructose 1,6-bisphosphate <=> Glycerone phosphate + D-Glyceraldehyde 3-phosphate (R01068, EC 4.1.2.13). Catalysed by fructose-bisphosphate aldolase, class II: fbaA (MJO57_26805).
Step 6: D-Fructose 1,6-bisphosphate => D-Fructose 6-phosphate. D-Fructose 1,6-bisphosphate + H2O <=> D-Fructose 6-phosphate + Orthophosphate (R00762, EC 3.1.3.11). Catalysed by fructose-1,6-bisphosphatase II: glpX (MJO57_06300).
Step 7: D-Fructose 6-phosphate + D-Glyceraldehyde 3-phosphate <=> D-Erythrose 4-phosphate + D-Xylulose 5-phosphate (R01067, EC 2.2.1.1). Catalysed by transketolase: tkt (MJO57_00360).
Step 8: D-Erythrose 4-phosphate + Glycerone phosphate => Sedoheptulose 1,7-bisphosphate. Sedoheptulose 1,7-bisphosphate <=> Glycerone phosphate + D-Erythrose 4-phosphate (R01829, EC 4.1.2.13). Catalysed by fructose-bisphosphate aldolase, class II: fbaA.
Step 9: From the product of step 7: D-Erythrose 4-phosphate + D-Fructose 6-phosphate => Sedoheptulose 7-phosphate + D-Glyceraldehyde 3-phosphate. Sedoheptulose 7-phosphate + D-Glyceraldehyde 3-phosphate <=> D-Erythrose 4-phosphate + D-Fructose 6-phosphate (R08575, EC 2.2.1.2). Catalysed by transaldolase: tal (MJO57_06165).
Step 10: From the product of step 8: Sedoheptulose 1,7-bisphosphate => Sedoheptulose 7-phosphate. Reaction R01845. No gene is listed for this step.
Step 11: Sedoheptulose 7-phosphate + D-Glyceraldehyde 3-phosphate <=> D-Ribose 5-phosphate + D-Xylulose 5-phosphate (R01641, EC 2.2.1.1). Catalysed by transketolase: tkt.
Step 12: D-Ribose 5-phosphate <=> D-Ribulose 5-phosphate (R01056, EC 5.3.1.6). Catalysed by ribose 5-phosphate isomerase A: rpiA (MJO57_09050).
Step 13: From the product of step 11: D-Xylulose 5-phosphate => D-Ribulose 5-phosphate. D-Ribulose 5-phosphate <=> D-Xylulose 5-phosphate (R01529, EC 5.1.3.1). Catalysed by ribulose-phosphate 3-epimerase: rpe (MJO57_26580).
Step 14: D-Ribulose 5-phosphate => D-Ribulose 1,5-bisphosphate. Reaction R01523. No gene is listed for this step.

Further reactions:
Oxaloacetate => Phosphoenolpyruvate. ATP + Oxaloacetate <=> ADP + Phosphoenolpyruvate + CO2 (R00341, EC 4.1.1.49). Catalysed by phosphoenolpyruvate carboxykinase (ATP): pckA (MJO57_00470).
(S)-Malate <=> Pyruvate + CO2. (S)-Malate + NADP+ <=> Pyruvate + CO2 + NADPH + H+ (R00216, EC 1.1.1.40). Catalysed by malate dehydrogenase (oxaloacetate-decarboxylating)(NADP+): MJO57_25030.

Modules complete in this genome:
CAM (Crassulacean acid metabolism), dark (M00168)
